A KEGG organism pathway
Organism: Polaribacter sejongensis (Prokaryotes > Bacteria > Bacteroidota > Polaribacter)
Derived from the reference map by orthology, which does not show that the pathway is active here.

## Reactions
* 3-Oxo-OPC8-CoA => OPC6-CoA. OPC6-CoA + Acetyl-CoA <=> CoA + 3-Oxo-OPC8-CoA (R07891, EC 2.3.1.16). Catalysed by acetyl-CoA acyltransferase: NQP51_07880.
* 3-Oxo-OPC6-CoA => OPC4-CoA. OPC4-CoA + Acetyl-CoA <=> CoA + 3-Oxo-OPC6-CoA (R07895, EC 2.3.1.16). Catalysed by acetyl-CoA acyltransferase: NQP51_07880.
* 3-Oxo-OPC4-CoA => (+)-7-Isojasmonic acid CoA. (+)-7-Isojasmonic acid CoA + Acetyl-CoA <=> CoA + 3-Oxo-OPC4-CoA (R07899, EC 2.3.1.16). Catalysed by acetyl-CoA acyltransferase: NQP51_07880.

Name of this pathway: alpha-Linolenic acid metabolism - Polaribacter sejongensis
KEGG pathway pun00592
Class: Metabolism > Lipid metabolism
